Pentose phosphate pathway in Hungatella effluvii (metagenomic species pangenome msp_0024)
Subsystem of Gut microbiome atlas model msp_0024, a genome-scale metabolic model of Hungatella effluvii (metagenomic species pangenome msp_0024). It holds 24 reactions.
The model file names no subsystems; reactions are grouped by the subsystem or pathway that their identifiers have in BiGG, VMH, KEGG or MetaCyc, so a group may be only a fragment of its pathway.

- ATP + D-Ribose -> ADP + ribose-5-phosphate in the cytosol. ATP:D-ribose 5-phosphotransferase (EC 2.7.1.15), no gene assigned.
- ATP + ribose-5-phosphate -> AMP + PRPP in the cytosol. ATP:D-ribose-5-phosphate pyrophosphotransferase (EC 2.7.6.1), no gene assigned.
- ribose-5-phosphate <-> D-Ribulose5-phosphate in the cytosol. D-Ribose-5-phosphate ketol-isomerase (EC 5.3.1.6), no gene assigned.
- NADP + 6-Phospho-D-gluconate <-> NADPH + CO2 + D-Ribulose5-phosphate in the cytosol. 6-Phospho-D-gluconate:NADP+ 2-oxidoreductase (decarboxylating) (EC 1.1.1.44), no gene assigned.
- D-Ribulose5-phosphate <-> D-Xylulose5-phosphate in the cytosol. D-Ribulose-5-phosphate 3-epimerase (EC 5.1.3.1), no gene assigned.
- Formaldehyde + D-Ribulose5-phosphate -> D-arabino-6-Phospho-hex-3-ulose in the cytosol. D-arabino-3-Hexulose 6-phosphate formaldehyde-lyase (EC 4.1.2.-), no gene assigned.
- Ribose 1-phosphate <-> ribose-5-phosphate in the cytosol. D-Ribose 1,5-phosphomutase (EC 5.4.2.2, 5.4.2.7), no gene assigned.
- NAD + beta-D-Glucose <-> NADH + H+ + Gluconolactone in the cytosol. beta-D-Glucose:NAD+ 1-oxoreductase (EC 1.1.1.47), no gene assigned.
- H2O + Gluconolactone -> H+ + GLCN in the cytosol. D-Glucono-1,5-lactone lactonohydrolase (EC 3.1.1.17), no gene assigned.
- GLCN -> H2O + 2-keto-3-deoxygluconate in the cytosol. D-gluconate hydro-lyase (EC 4.2.1.39), no gene assigned.
- ATP + 2-keto-3-deoxygluconate -> ADP + 2-Keto-3-deoxy-6-phosphogluconate in the cytosol. ATP:2-dehydro-3-deoxy-D-gluconate 6-phosphotransferase (EC 2.7.1.45), no gene assigned.
- 2-Keto-3-deoxy-6-phosphogluconate <-> Pyruvate + Glyceraldehyde3-phosphate in the cytosol. 2-dehydro-3-deoxy-D-gluconate-6-phosphate (EC 4.1.2.14), no gene assigned.
- deoxyribose-5-phosphate <-> Acetaldehyde + Glyceraldehyde3-phosphate in the cytosol. 2-Deoxy-D-ribose-5-phosphate acetaldehyde-lyase (EC 4.1.2.4), no gene assigned.
- Glyceraldehyde3-phosphate + Sedoheptulose7-phosphate -> ribose-5-phosphate + D-Xylulose5-phosphate in the cytosol. Sedoheptulose-7-phosphate:D-glyceraldehyde-3-phosphate (EC 2.2.1.1), no gene assigned.
- Glyceraldehyde3-phosphate + Sedoheptulose7-phosphate <-> D-fructose-6-phosphate + D-Erythrose4-phosphate in the cytosol. Sedoheptulose-7-phosphate:D-glyceraldehyde-3-phosphate (EC 2.2.1.2), no gene assigned.
- ATP + GLCN -> ADP + 6-Phospho-D-gluconate in the cytosol. ATP:D-Gluconate 6-phosphotransferase (EC 2.7.1.12), no gene assigned.
- 6-Phospho-D-gluconate -> H2O + 2-Keto-3-deoxy-6-phosphogluconate in the cytosol. 6-Phospho-D-gluconate hydro-lyase (EC 4.2.1.12), no gene assigned.
- NADP + beta-D-Glucose <-> NADPH + H+ + Gluconolactone in the cytosol. beta-D-Glucose:NADP+ 1-oxoreductase (EC 1.1.1.47), no gene assigned.
- NADPH + H+ + 2-Dehydro-D-gluconate -> NADP + GLCN in the cytosol. D-gluconate:NADP+ oxidoreductase (EC 1.1.1.215), no gene assigned.
- NADP + beta-D-Glucose 6-phosphate <-> NADPH + H+ + 6-phospho-D-glucono-1-5-lactone in the cytosol. beta-D-Glucose-6-phosphate:NADP+ 1-oxoreductase (EC 1.1.1.49), no gene assigned.
- H2O + 6-phospho-D-glucono-1-5-lactone -> H+ + 6-Phospho-D-gluconate in the cytosol. 6-Phospho-D-glucono-1,5-lactone lactonohydrolase (EC 3.1.1.31), no gene assigned.
- deoxyribose-1-phosphate <-> deoxyribose-5-phosphate in the cytosol. 2-Deoxy-D-ribose 1-phosphate 1,5-phosphomutase (EC 5.4.2.7), no gene assigned.
- ADP + deoxyribose-5-phosphate <-> ATP + Thyminose in the cytosol. Deoxyribokinase (EC 2.7.1.15), no gene assigned.
- ATP + Glycerate -> ADP + 2-Phospho-D-glycerate in the cytosol. glycerate kinase (EC 2.7.1.31), no gene assigned.